Adenosylcobalamin biosynthesis in Pectobacterium fontis

Class: Cofactor biosynthesis. Proteins placed by automatic annotation (unreviewed entries).

Sub-pathway: adenosylcobalamin from cob(II)yrinate a,c-diamide
Step 2 of 7: corrinoid adenosyltransferase (EC 2.5.1.17). Genes: OI69_01210 (A0A7V8L6X8)
  2 cob(II)alamin + reduced [electron-transfer flavoprotein] + 2 ATP = 2 adenosylcob(III)alamin + 2 triphosphate + oxidized [electron-transfer flavoprotein] + 3 H(+) [RHEA:28671]
  2 cob(II)yrinate a,c diamide + reduced [electron-transfer flavoprotein] + 2 ATP = 2 adenosylcob(III)yrinate a,c-diamide + 2 triphosphate + oxidized [electron-transfer flavoprotein] + 3 H(+) [RHEA:11528]

Sub-pathway: precorrin-2 from uroporphyrinogen III
Step 1 of 1: uroporphyrinogen-III C-methyltransferase (EC 2.1.1.107); precorrin-2 dehydrogenase (EC 1.3.1.76); sirohydrochlorin ferrochelatase (EC 4.99.1.4). Genes: cysG (OI69_18170, A0A7V8IFV9), cysG (OI69_14670, A0A7V8IH42)
  uroporphyrinogen III + 2 S-adenosyl-L-methionine = precorrin-2 + 2 S-adenosyl-L-homocysteine + H(+) [RHEA:32459]
  precorrin-2 + NAD(+) = sirohydrochlorin + NADH + 2 H(+) [RHEA:15613]
  siroheme + 2 H(+) = sirohydrochlorin + Fe(2+) [RHEA:24360]
